Clusters of the STRING functional association network
Organism: Staphylococcus aureus subsp. aureus NCTC 8325

Mixed, incl. ABC transporters, and Nitroreductase: ABD29424.1, ABD29425.1, ABD29426.1, nfrA, ABD30017.1, ABD30018.1, ABD30021.1, ABD30429.1, ABD30430.1, ABD30674.1, ABD30675.1, ABD30963.1, ABD31007.1, ABD31008.1, ABD31009.1, ABD31010.1, ABD31011.1, ABD31012.1, ABD31013.1, ABD31014.1, ABD31199.1, ABD31200.1, ABD31201.1, ABD31202.1, ABD31203.1, ABD31204.1, ABD31205.1, ABD31206.1, ABD31598.1, ABD31599.1, ABD31781.1, ABD31782.1, ABD31783.1, ABD31784.1, ABD31822.1, ABD31823.1, fbp, ABD31825.1, ABD31831.1, ABD32077.1
Mixed, incl. ABC transporters, and Nitroreductase: ABD29424.1, ABD29425.1, ABD29426.1, nfrA, ABD30429.1, ABD30430.1, ABD30963.1, ABD31007.1, ABD31008.1, ABD31009.1, ABD31010.1, ABD31011.1, ABD31012.1, ABD31013.1, ABD31014.1, ABD31199.1, ABD31200.1, ABD31201.1, ABD31202.1, ABD31203.1, ABD31204.1, ABD31205.1, ABD31206.1, ABD31598.1, ABD31599.1, ABD31822.1, ABD31823.1, fbp, ABD31825.1, ABD31831.1, ABD32077.1
Mostly uncharacterized, incl. Nitroreductase, and CAAX-box protein maturation: ABD29424.1, ABD29425.1, ABD29426.1, nfrA, ABD30963.1, ABD31199.1, ABD31200.1, ABD31201.1, ABD31202.1, ABD31203.1, ABD31204.1, ABD31205.1, ABD31206.1, ABD31598.1, ABD31599.1, ABD31822.1, ABD31823.1, fbp, ABD31825.1, ABD31831.1, ABD32077.1
Mostly uncharacterized, incl. Phenazine biosynthesis, and ABC-2 membrane transporter-like: ABD31199.1, ABD31200.1, ABD31201.1, ABD31202.1, ABD31203.1, ABD31204.1, ABD31205.1, ABD31206.1, ABD31822.1, ABD31823.1, fbp, ABD31825.1, ABD32077.1
Mixed, incl. ABC-2 membrane transporter-like, and Helix_turn_helix gluconate operon transcriptional repressor: ABD31199.1, ABD31200.1, ABD31201.1, ABD31202.1, ABD31203.1
Mixed, incl. Phenazine biosynthesis, and Gluconeogenesis: ABD31822.1, ABD31823.1, fbp, ABD31825.1, ABD32077.1
Nitroreductase, and ABC-2 family transporter protein: ABD29424.1, ABD29425.1, ABD29426.1, nfrA, ABD31831.1
Mixed, incl. Flavoprotein, and Serine protease: ABD31007.1, ABD31008.1, ABD31009.1, ABD31010.1, ABD31011.1, ABD31012.1, ABD31013.1
Mixed, incl. Short-chain dehydrogenase/reductase SDR, and Protein of unknown function DUF1433: ABD30674.1, ABD30675.1, ABD31781.1, ABD31782.1, ABD31783.1, ABD31784.1
Mixed, incl. Major facilitator superfamily, and Csa family: ABD29236.1, ABD29237.1, ABD29238.1, ABD29240.1, ABD29241.1, ABD29242.1, ABD29243.1, ABD29244.1, ABD29245.1, ABD29246.1, ABD29280.1, ABD29421.1, ABD29422.1, ABD29888.1, ABD29991.1, ABD30282.1, ABD30306.1, ABD30311.1, norB, ABD30779.1, ABD31372.1, ABD31373.1, ABD31443.1, sepA, ABD31445.1, ABD31446.1, ABD31447.1, ABD31448.1, ABD31449.1, ABD31584.1, ABD31585.1, ABD31586.1, ABD31587.1, ABD31588.1, ABD31589.1, ABD31638.1, ABD31639.1, ABD31640.1, ABD31641.1, ABD31642.1, ABD31643.1, ABD31728.1, ABD31729.1, ABD31731.1, ABD31732.1, ABD31733.1, ABD31746.1, ABD31756.1, ABD31799.1, ABD31800.1, ABD32070.1, ABD32073.1
Mixed, incl. Major facilitator superfamily, and Csa family: ABD29236.1, ABD29237.1, ABD29238.1, ABD29240.1, ABD29241.1, ABD29242.1, ABD29243.1, ABD29244.1, ABD29245.1, ABD29246.1, ABD29280.1, ABD29421.1, ABD29422.1, ABD30282.1, ABD30306.1, ABD30311.1, norB, ABD30779.1, ABD31443.1, sepA, ABD31445.1, ABD31446.1, ABD31447.1, ABD31448.1, ABD31449.1, ABD31638.1, ABD31639.1, ABD31640.1, ABD31641.1, ABD31642.1, ABD31643.1, ABD31746.1, ABD31756.1, ABD31799.1, ABD31800.1, ABD32073.1
Mixed, incl. Major facilitator superfamily, and LexA-binding, inner membrane-associated putative hydrolase: ABD29280.1, ABD29421.1, ABD29422.1, norB, ABD30779.1, ABD31443.1, sepA, ABD31445.1, ABD31446.1, ABD31447.1, ABD31448.1, ABD31449.1, ABD31638.1, ABD31639.1, ABD31640.1, ABD31641.1, ABD31642.1, ABD31643.1, ABD31746.1, ABD31756.1, ABD32073.1
Mixed, incl. Major Facilitator Superfamily, and LexA-binding, inner membrane-associated putative hydrolase: ABD29280.1, norB, ABD31443.1, sepA, ABD31445.1, ABD31446.1, ABD31447.1, ABD31448.1, ABD31449.1, ABD31638.1, ABD31639.1, ABD31640.1, ABD31746.1, ABD31756.1
Mixed, incl. Sugar (and other) transporter, and Drug resistance transporter EmrB-like: ABD29280.1, norB, ABD31443.1, sepA, ABD31445.1, ABD31756.1
Mixed, incl. Csa family, and Sigma-70, region 4: ABD29236.1, ABD29237.1, ABD29238.1, ABD29240.1, ABD29241.1, ABD29242.1, ABD29243.1, ABD29244.1, ABD29245.1, ABD29246.1, ABD30282.1, ABD30311.1
Csa family, and Amidohydrolase: ABD29240.1, ABD29241.1, ABD29242.1, ABD29243.1, ABD29244.1, ABD29245.1, ABD29246.1
Mixed, incl. Sigma-70, region 4, and Ribosomal large subunit binding: ABD29236.1, ABD29237.1, ABD29238.1, ABD30282.1, ABD30311.1
Mixed, incl. Glycerate kinase, and D-isomer specific 2-hydroxyacid dehydrogenase, catalytic domain: ABD29888.1, ABD29991.1, ABD31372.1, ABD31373.1, ABD31584.1, ABD31585.1, ABD31586.1, ABD31587.1, ABD31588.1, ABD31589.1, ABD31728.1, ABD31729.1, ABD31731.1, ABD31732.1, ABD31733.1, ABD32070.1
Mixed, incl. Na+/H+ antiporter family, and Phosphogluconate dehydrogenase (decarboxylating) activity: ABD31584.1, ABD31585.1, ABD31586.1, ABD31587.1, ABD31588.1, ABD32070.1
Mixed, incl. mRNA metabolic process, and Peptidase M16, C-terminal: rnj1, pnp, rnj2, ABD30354.1, ABD30355.1, ABD30356.1, ABD30357.1, ABD30359.1, ABD30360.1, ABD30361.1, cinA, rny, cshA
Mixed, incl. Glycerate kinase, and D-isomer specific 2-hydroxyacid dehydrogenase, catalytic domain: ABD29888.1, ABD29991.1, ABD31589.1, ABD31728.1, ABD31729.1, ABD31731.1, ABD31732.1, ABD31733.1
Mixed, incl. Peptidase M16, C-terminal, and FtsK alpha domain: ABD30354.1, ABD30355.1, ABD30356.1, ABD30357.1, ABD30359.1, ABD30360.1, ABD30361.1
Mixed, incl. Thiamine biosynthetic process, and Amine-lyase activity: pdxS, pdxT, ABD29709.1, ung, ABD29711.1, ABD29712.1, ABD29713.1, thiE, thiM, ABD31364.1, tenA, ABD31366.1
Thiamine biosynthetic process: thiE, thiM, ABD31364.1, tenA, ABD31366.1
Mixed, incl. Transcription regulator HTH, LysR, and Staphylococcal superantigen-like OB-fold domain: ABD29233.1, ABD29234.1, ABD29235.1, ABD29248.1, ABD29249.1, norG, ABD29251.1, ABD29252.1, ABD29554.1, ABD29556.1, ABD29557.1, ssl10, ABD29591.1, ABD29592.1, ABD29593.1, ABD29833.1, ABD29834.1, ABD29835.1, ABD29836.1, ABD29837.1, ABD29838.1, ABD30038.1, ABD30807.1, ABD30808.1, prsA, ABD31140.1, ABD31279.1, ABD31280.1, ABD31285.1, ABD31309.1, ABD31310.1, rex, ABD31312.1, ABD31610.1, ABD31611.1, ABD31612.1, ABD31618.1, ABD31645.1, ABD31646.1, ABD31647.1, ABD31656.1, ABD31852.1, ABD31853.1, ABD32010.1, pcp, ABD32044.1
Mixed, incl. Transcription regulator HTH, LysR, and YibE/F-like: ABD29233.1, ABD29234.1, ABD29235.1, ABD29248.1, ABD29249.1, norG, ABD29251.1, ABD29252.1, ABD29591.1, ABD29592.1, ABD29593.1, ABD30038.1, ABD31140.1, ABD31279.1, ABD31280.1, ABD31285.1, ABD31309.1, ABD31310.1, rex, ABD31312.1, ABD31610.1, ABD31611.1, ABD31612.1, ABD31618.1, ABD31645.1, ABD31646.1, ABD31647.1, ABD31656.1, ABD31852.1, ABD31853.1
Mixed, incl. Transcription regulator HTH, LysR, and YibE/F-like: ABD29233.1, ABD29234.1, ABD29235.1, ABD29591.1, ABD29592.1, ABD29593.1, ABD30038.1, ABD31285.1, ABD31610.1, ABD31611.1, ABD31612.1, ABD31618.1, ABD31645.1, ABD31646.1, ABD31647.1, ABD31852.1, ABD31853.1
Transcription regulator HTH, LysR, and YibE/F-like: ABD29233.1, ABD29234.1, ABD29235.1, ABD29591.1, ABD29592.1, ABD29593.1, ABD30038.1, ABD31285.1, ABD31618.1, ABD31852.1, ABD31853.1
Transcription regulator HTH, LysR: ABD29233.1, ABD29235.1, ABD29593.1, ABD30038.1, ABD31618.1, ABD31852.1
Mixed, incl. Lactate transport, and Integrase, SAM-like, N-terminal: ABD29248.1, ABD29249.1, norG, ABD29251.1, ABD29252.1, ABD31140.1, ABD31279.1, ABD31280.1, ABD31309.1, ABD31310.1, rex, ABD31312.1, ABD31656.1
Mixed, incl. Lactate transport, and NAD(P)-binding Rossmann-like domain: ABD29248.1, ABD29249.1, norG, ABD29251.1, ABD29252.1
Mixed, incl. CoA-binding, and TusA-like domain: ABD31309.1, ABD31310.1, rex, ABD31312.1, ABD31656.1
Mixed, incl. Staphylococcal superantigen-like OB-fold domain, and ThiF family: ABD29554.1, ABD29556.1, ABD29557.1, ssl10, ABD29833.1, ABD29834.1, ABD29835.1, ABD29836.1, ABD29837.1, ABD29838.1, ABD30807.1, ABD30808.1, prsA, ABD32010.1, pcp, ABD32044.1
Staphylococcal superantigen-like OB-fold domain: ABD29554.1, ABD29556.1, ABD29557.1, ssl10, ABD29837.1, ABD32044.1
Mixed, incl. Aminoacyl-tRNA editing domain, and Tetracycline resistance protein TetA/multidrug resistance protein MdtG: ABD29833.1, ABD29834.1, ABD29835.1, ABD29836.1, ABD29838.1
Mixed, incl. Phosphate ion transport, and Organic phosphonate transport: ABD29247.1, ABD29283.1, ABD29284.1, phnC, ABD29286.1, ABD29287.1, ABD29289.1, ABD29290.1, ABD29291.1, ABD29292.1, ABD29326.1, ABD29802.1, ABD29803.1, ABD30087.1, ABD30479.1, pstB, ABD30481.1, ABD30482.1, ABD30483.1, pstS, rnz, ABD31536.1, ABD31817.1, ABD31818.1, ABD31949.1, ABD31950.1, isaB, ABD31962.1, ABD31965.1, ABD32053.1, ABD32081.1
Mixed, incl. Phosphate ion transport, and Thiamine metabolism: ABD29247.1, ABD29326.1, ABD29802.1, ABD29803.1, ABD30087.1, ABD30479.1, pstB, ABD30481.1, ABD30482.1, ABD30483.1, pstS, ABD31536.1, ABD31817.1, ABD31818.1, ABD31949.1, ABD31950.1, isaB, ABD31962.1, ABD31965.1, ABD32053.1, ABD32081.1
Mixed, incl. Phosphate transport, and Alkaline-phosphatase-like, core domain superfamily: ABD30479.1, pstB, ABD30481.1, ABD30482.1, ABD30483.1, pstS, ABD31949.1, ABD31950.1, isaB, ABD32053.1, ABD32081.1
Phosphate transport: ABD30479.1, pstB, ABD30481.1, ABD30482.1, pstS
mRNA metabolic process: rnj1, pnp, rnj2, rny, cshA
